Organism: Rhynochetos jubatus. Proteins placed by automatic annotation (unreviewed entries).

Sub-pathway: pyruvate from L-alanine
Step 1 of 1: alanine transaminase (EC 2.6.1.2). Genes: Gpt2 (RHYJUB_R12049, A0A7K6SA05)
  L-alanine + 2-oxoglutarate = pyruvate + L-glutamate [RHEA:19453]

Pathway: L-alanine degradation via transaminase pathway (amino-acid degradation) in Rhynochetos jubatus.
